Organism: Homo sapiens

Components:
WDR49 (Cilia- and flagella-associated protein 337, UniProt Q8IV35)
L3MBTL1 (Lethal(3)malignant brain tumor-like protein 1, UniProt Q9Y468)

hu.MAP: huMAP3_03458.1
Evidence: machine learning method evidence used in automatic assertion (ECO:0008004)

Complex: Predicted complex L3MBTL1-WDR49
Complex Portal accession: CPX-12023